A KEGG organism pathway
Organism: Anastrepha ludens (Mexican fruit fly) (Eukaryotes > Animals > Insects > Diptera)
Genes are placed on KEGG's reference pathway by orthology. The organism may not use every step.

## Reaction sequence 1
Step 1: 3-Phospho-D-glycerate <=> 3-Phosphonooxypyruvate. 3-Phospho-D-glycerate + NAD+ <=> 3-Phosphonooxypyruvate + NADH + H+ (R01513, EC 1.1.1.95). Catalysed by D-3-phosphoglycerate dehydrogenase / 2-oxoglutarate reductase: 128860075.
Step 2: 3-Phosphonooxypyruvate <=> O-Phospho-L-serine. O-Phospho-L-serine + 2-Oxoglutarate <=> 3-Phosphonooxypyruvate + L-Glutamate (R04173, EC 2.6.1.52). Catalysed by phosphoserine aminotransferase: 128855532.
Step 3: O-Phospho-L-serine => L-Serine. O-Phospho-L-serine + H2O <=> L-Serine + Orthophosphate (R00582, EC 3.1.3.3). Catalysed by phosphoserine phosphatase: aay (128855027).

## Reaction sequence 2
Step 1: Glycine + Lipoylprotein <=> [Protein]-S8-aminomethyldihydrolipoyllysine + CO2 (R03425, EC 1.4.4.2). Catalysed by glycine cleavage system P protein (glycine dehydrogenase): 128855679.
Step 2: [Protein]-S8-aminomethyldihydrolipoyllysine + Tetrahydrofolate <=> Dihydrolipoylprotein + 5,10-Methylenetetrahydrofolate + Ammonia (R04125, EC 2.1.2.10). Catalysed by glycine cleavage system T protein (aminomethyltransferase): 128869298.
Step 3: Dihydrolipoylprotein => Lipoylprotein. Dihydrolipoylprotein + NAD+ <=> Lipoylprotein + NADH + H+ (R03815, EC 1.8.1.4). Catalysed by dihydrolipoyl dehydrogenase: 128860186.
Step 4: From the substrate of step 2: Glycine + Tetrahydrofolate => Ammonia + 5,10-Methylenetetrahydrofolate. Glycine + Tetrahydrofolate + NAD+ <=> 5,10-Methylenetetrahydrofolate + Ammonia + CO2 + NADH + H+ (R01221, EC 1.4.1.27). Catalysed by glycine cleavage system P protein (glycine dehydrogenase): 128855679; dihydrolipoyl dehydrogenase: 128860186; glycine cleavage system T protein (aminomethyltransferase): 128869298; glycine cleavage system H protein: ppl (128860478).

## Reaction sequence 3
Step 1: L-Serine + L-Homocysteine => L-Cystathionine. L-Serine + L-Homocysteine <=> L-Cystathionine + H2O (R01290, EC 4.2.1.22). Catalysed by cystathionine beta-synthase: 128857950.
Step 2: L-Cystathionine <=> L-Cysteine. L-Cystathionine + H2O <=> L-Cysteine + Ammonia + 2-Oxobutanoate (R01001, EC 4.4.1.1). Catalysed by cystathionine gamma-lyase: Cth (128858564).

## Further reactions
Glycine <=> L-Serine. 5,10-Methylenetetrahydrofolate + Glycine + H2O <=> Tetrahydrofolate + L-Serine (R00945, EC 2.1.2.1). Catalysed by glycine hydroxymethyltransferase: Shmt (128857314).
L-Serine => Pyruvate. L-Serine <=> Pyruvate + Ammonia (R00220, EC 4.3.1.19). Catalysed by threonine dehydratase: 128855308, 128855309.
Sarcosine => Glycine. Sarcosine + Tetrahydrofolate + Electron-transferring flavoprotein <=> Glycine + 5,10-Methylenetetrahydrofolate + Reduced electron-transferring flavoprotein (R00611, EC 1.5.8.3). Catalysed by sarcosine dehydrogenase: Sardh (128867436).
Betaine aldehyde => Betaine. Betaine aldehyde + NAD+ + H2O <=> Betaine + NADH + 2 H+ (R02565, EC 1.2.1.8). Catalysed by aldehyde dehydrogenase family 7 member A1: Aldh7A1 (128862549).
Betaine aldehyde => Betaine. Betaine aldehyde + NADP+ + H2O <=> Betaine + NADPH + 2 H+ (R02566, EC 1.2.1.8). Catalysed by aldehyde dehydrogenase family 7 member A1: Aldh7A1.
L-Threonine <=> Glycine. L-Threonine <=> Glycine + Acetaldehyde (R00751, EC 4.1.2.48). Catalysed by threonine aldolase: 128854712.
Glycine => Glyoxylate. Glycine + H2O + Oxygen <=> Glyoxylate + Ammonia + Hydrogen peroxide (R00366, EC 1.4.3.3). Catalysed by D-amino-acid oxidase: Daao2 (128866005).
Glycine <=> Sarcosine. S-Adenosyl-L-methionine + Glycine <=> S-Adenosyl-L-homocysteine + Sarcosine (R00367, EC 2.1.1.20). Catalysed by glycine N-methyltransferase: 128866942.
Glycine <=> L-2-Amino-3-oxobutanoic acid. Acetyl-CoA + Glycine <=> CoA + L-2-Amino-3-oxobutanoic acid (R00371, EC 2.3.1.29). Catalysed by glycine C-acetyltransferase: Gcat (128865888).
Aminoacetone => Methylglyoxal. Aminoacetone + H2O + Oxygen <=> Methylglyoxal + Ammonia + Hydrogen peroxide (R02529, EC 1.4.3.4). Catalysed by monoamine oxidase: shps (128860817).
Glycine <=> Glyoxylate. Glycine + 2-Oxoglutarate <=> Glyoxylate + L-Glutamate (R00372, EC 2.6.1.44). Catalysed by alanine-glyoxylate transaminase / (R)-3-amino-2-methylpropionate-pyruvate transaminase: 128860585; alanine-glyoxylate transaminase / serine-glyoxylate transaminase / serine-pyruvate transaminase: Agxt (128867590).
Glycine => 5-Aminolevulinate. Succinyl-CoA + Glycine <=> 5-Aminolevulinate + CoA + CO2 (R00830, EC 2.3.1.37). Catalysed by 5-aminolevulinate synthase: Alas (128867366).
Glycine <=> L-Allothreonine. L-Allothreonine <=> Glycine + Acetaldehyde (R06171, EC 4.1.2.48). Catalysed by threonine aldolase: 128854712.
L-Threonine => 2-Oxobutanoate. L-Threonine <=> 2-Oxobutanoate + Ammonia (R00996, EC 4.3.1.19). Catalysed by threonine dehydratase: 128855308, 128855309.
L-Threonine => L-2-Amino-3-oxobutanoic acid. L-Threonine + NAD+ <=> L-2-Amino-3-oxobutanoic acid + NADH + H+ (R01465, EC 1.1.1.103). Catalysed by threonine 3-dehydrogenase: Tdh (128860622).
L-Serine <=> Hydroxypyruvate. L-Serine + Pyruvate <=> Hydroxypyruvate + L-Alanine (R00585, EC 2.6.1.51). Catalysed by alanine-glyoxylate transaminase / serine-glyoxylate transaminase / serine-pyruvate transaminase: Agxt.
L-Serine <=> Glycine. L-Serine + Glyoxylate <=> Hydroxypyruvate + Glycine (R00588, EC 2.6.1.45). Catalysed by alanine-glyoxylate transaminase / serine-glyoxylate transaminase / serine-pyruvate transaminase: Agxt.
L-Serine => L-Cysteine. L-Serine + Hydrogen sulfide <=> L-Cysteine + H2O (R00891, EC 4.2.1.22). Catalysed by cystathionine beta-synthase: 128857950.
D-Glycerate <=> Hydroxypyruvate. D-Glycerate + NAD+ <=> Hydroxypyruvate + NADH + H+ (R01388, EC 1.1.1.81). Catalysed by glyoxylate/hydroxypyruvate reductase: 128871664.
D-Glycerate <=> Hydroxypyruvate. D-Glycerate + NADP+ <=> Hydroxypyruvate + NADPH + H+ (R01392, EC 1.1.1.79, 1.1.1.81). Catalysed by glyoxylate/hydroxypyruvate reductase: 128871664.
D-Glycerate => 2-Phospho-D-glycerate. D-Glycerate + ATP <=> 2-Phospho-D-glycerate + ADP (R08572, EC 2.7.1.165). Catalysed by glycerate 2-kinase: 128862761.
2-Phospho-D-glycerate <=> 3-Phospho-D-glycerate (R01518, EC 5.4.2.11). Catalysed by 2,3-bisphosphoglycerate-dependent phosphoglycerate mutase: 128854791, 128854793, 128855762.

Name of this pathway: Glycine, serine and threonine metabolism - Anastrepha ludens (Mexican fruit fly)
KEGG pathway alud00260
Class: Metabolism > Amino acid metabolism

## Modules complete in this genome
Serine biosynthesis, glycerate-3P => serine (M00020)
Cysteine biosynthesis, homocysteine + serine => cysteine (M00338)
Glycine cleavage system (M00621)
